Gut microbiome atlas model msp_2000: Thiamine metabolism
Organism: unclassified Phascolarctobacterium (metagenomic species pangenome msp_2000)
11 reactions.
The model file names no subsystems; reactions are grouped by the subsystem or pathway that their identifiers have in BiGG, VMH, KEGG or MetaCyc, so a group may be only a fragment of its pathway.

1. ATP:4-amino-5-hydroxymethyl-2-methylpyrimidine 5-phosphotransferase, EC 2.7.1.49
   ATP + Toxopyrimidine -> ADP + 4-Amino-5-phosphomethyl-2-methylpyrimidine  (cytosol)

2. ATP:4-amino-2-methyl-5-phosphomethylpyrimidine phosphotransferase, EC 2.7.4.7
   ATP + 4-Amino-5-phosphomethyl-2-methylpyrimidine <-> ADP + 4-Amino-2-methyl-5-diphosphomethylpyrimidine  (cytosol)

3. 2-Methyl-4-amino-5-hydroxymethylpyrimidine-diphosphate:4-methyl-5-, EC 2.5.1.3
   H+ + 4-Methyl-5--2-phosphoethyl-thiazole + 4-Amino-2-methyl-5-diphosphomethylpyrimidine <-> PPi + Thiamine phosphate  (cytosol)

4. ATP:thiamin-phosphate phosphotransferase, EC 2.7.4.16
   ATP + Thiamine phosphate <-> ADP + TPP  (cytosol)

5. Thiamin diphosphate phosphohydrolase, EC 3.6.1.15
   H2O + TPP -> Phosphate + H+ + Thiamine phosphate  (cytosol)

6. thiamin phosphatase, extracellular, EC 3.1.3.-, 3.1.3.2
   H2O + Thiamine phosphate -> Phosphate + H+ + Thiamin  (cytosol)

7. ATP:thiamin pyrophosphotransferase, EC 2.7.6.2
   ATP + Thiamin -> AMP + TPP  (cytosol)

8. ATP:thiamin pyrophosphotransferase, EC 2.7.4.15, 2.7.6.2
   ATP + TPP <-> ADP + Thiamin triphosphate  (cytosol)

9. ATP:4-methyl-5-(2-hydroxyethyl)-thiazole 2-phosphotransferase, EC 2.7.1.50
   ATP + 4-Methyl-5--2-hydroxyethyl-thiazole -> ADP + 4-Methyl-5--2-phosphoethyl-thiazole  (cytosol)

10. 1-Deoxy-D-xylulose-5-phosphate pyruvate-lyase (carboxylating), EC 2.2.1.7
   Pyruvate + H+ + Glyceraldehyde3-phosphate -> CO2 + 1-deoxy-D-xylulose5-phosphate  (cytosol)

11. L-cysteine:[ThiI] sulfurtransferase, EC 2.8.1.7
   L-Cysteine + C15811 <-> L-Alanine + C15812  (cytosol)